Protein biosynthesis > ribosome biogenesis > rRNA biosynthesis > ITS2 rRNA removal > rRNA processing factor (APUM24)
Petunia axillaris, MapMan bin assignment (PLAZA 5.0)

Identifier: 17.1.1.9.3
Parent bin: Protein biosynthesis > ribosome biogenesis > rRNA biosynthesis > ITS2 rRNA removal

Genes assigned to this bin (1):
- Peaxi162Scf00065g01018
